Sulfur metabolism - Azospira restricta
KEGG pathway ares00920
Organism: Azospira restricta (Prokaryotes > Bacteria > Betaproteobacteria > Azospira)
Projected from a reference pathway through KEGG orthologs, so not all of it need apply to this organism.
Class: Metabolism > Energy metabolism

## Cysteine biosynthesis, serine => cysteine (module M00021, complete in this genome)
(1) L-Serine => O-Acetyl-L-serine. L-Serine + Acetyl-CoA <=> O-Acetyl-L-serine + CoA (R00586, EC 2.3.1.30). Catalysed by serine O-acetyltransferase: cysE (IWH25_06415), cysE (IWH25_12340).
(2) O-Acetyl-L-serine + Hydrogen sulfide => L-Cysteine. O-Acetyl-L-serine + Hydrogen sulfide <=> L-Cysteine + Acetate (R00897, EC 2.5.1.47). Catalysed by cysteine synthase: cysK (IWH25_02945).

## Further reactions
* Sulfate <=> Adenylyl sulfate. ATP + Sulfate <=> Diphosphate + Adenylyl sulfate (R00529, EC 2.7.7.4). Catalysed by sulfate adenylyltransferase subunit 1: cysN (IWH25_14695); sulfate adenylyltransferase subunit 2: cysD (IWH25_14690).
* 3'-Phosphoadenylyl sulfate => Sulfite. Thioredoxin + 3'-Phosphoadenylyl sulfate <=> Thioredoxin disulfide + Sulfite + Adenosine 3',5'-bisphosphate (R02021, EC 1.8.4.8). Catalysed by phosphoadenosine phosphosulfate reductase: IWH25_14675.
* Sulfite <=> Hydrogen sulfide. Hydrogen sulfide + 3 NADP+ + 3 H2O <=> Sulfite + 3 NADPH + 3 H+ (R00858, EC 1.8.1.2). Catalysed by sulfite reductase (NADPH) hemoprotein beta-component: IWH25_14665.
* 3-(Methylthio)propanoyl-CoA => 3-(Methylthio)acryloyl-CoA. 3-(Methylthio)propanoyl-CoA + Acceptor <=> 3-(Methylthio)acryloyl-CoA + Reduced acceptor (R11130, EC 1.3.99.41). Catalysed by 3-(methylsulfanyl)propanoyl-CoA dehydrogenase: IWH25_04780, IWH25_12065.
* Thiosulfate => Tetrathionate. 2 Thiosulfate + 2 Ferricytochrome c <=> Tetrathionate + 2 Ferrocytochrome c (R00029, EC 1.8.2.2). Catalysed by thiosulfate dehydrogenase: IWH25_15180.
* Thiosulfate => Sulfate. Thiosulfate + 5 H2O + 8 Ferricytochrome c <=> 2 Sulfate + 8 Ferrocytochrome c + 10 H+ (R10151). Catalysed by sulfur-oxidizing protein SoxY: soxY (IWH25_17300); sulfur-oxidizing protein SoxZ: soxZ (IWH25_17305).
* Hydrogen sulfide => Sulfur. Hydrogen sulfide + 2 Ferricytochrome c <=> Sulfur + 2 Ferrocytochrome c + 2 H+ (R09499, EC 1.8.2.3). Catalysed by sulfide dehydrogenase [flavocytochrome c] flavoprotein chain: IWH25_17470; cytochrome subunit of sulfide dehydrogenase: IWH25_17465.
* O-Succinyl-L-homoserine + Hydrogen sulfide => Succinate + L-Homocysteine. O-Succinyl-L-homoserine + Hydrogen sulfide <=> L-Homocysteine + Succinate (R01288, EC 2.5.1.-). Catalysed by O-succinylhomoserine sulfhydrylase: IWH25_16735.
* Thiosulfate => Sulfite. Thiosulfate + Cyanide ion <=> Sulfite + Thiocyanate (R01931, EC 2.8.1.1). Catalysed by thiosulfate/3-mercaptopyruvate sulfurtransferase: IWH25_17125.
* Thiosulfate <=> Hydrogen sulfide + Sulfite. Thiosulfate + Menaquinol <=> Sulfite + Hydrogen sulfide + Menaquinone (R10149, EC 1.8.5.5). Catalysed by thiosulfate reductase / polysulfide reductase chain A: IWH25_01975.
* L-Homoserine => O-Succinyl-L-homoserine. Succinyl-CoA + L-Homoserine <=> CoA + O-Succinyl-L-homoserine (R01777, EC 2.3.1.46). Catalysed by homoserine O-acetyltransferase/O-succinyltransferase: IWH25_03695.

## Other genes on the map
* IWH25_06705: sulfate ABC transporter substrate-binding protein [K02048]
* IWH25_02955: sulfate ABC transporter substrate-binding protein [K23163]
* cysT (IWH25_06710): sulfate ABC transporter permease subunit CysT [K02046]
* cysW (IWH25_06715): sulfate ABC transporter permease subunit CysW [K02047]
* IWH25_06720: sulfate ABC transporter ATP-binding protein [K02045; EC 7.3.2.3]
* IWH25_07895: ABC transporter substrate-binding protein [K15553]

## Modules complete in this genome
* Cysteine biosynthesis, serine => cysteine (M00021)
* Sulfide oxidation, sulfide => sulfur (M00985)
